Organism: Parvularcula bermudensis HTCC2503. Proteins placed by automatic annotation (unreviewed entries).

Sub-pathway: protoheme from protoporphyrin-IX
Step 1 of 1: protoporphyrin ferrochelatase (EC 4.98.1.1); coproporphyrin ferrochelatase (EC 4.99.1.9). Genes: hemH (PB2503_04462, E0TF49)
  heme b + 2 H(+) = protoporphyrin IX + Fe(2+) [RHEA:22584]
  Fe-coproporphyrin III + 2 H(+) = coproporphyrin III + Fe(2+) [RHEA:49572]

Pathway: protoheme biosynthesis (porphyrin-containing compound metabolism) in Parvularcula bermudensis HTCC2503.
